Pathway: Glycosphingolipid biosynthesis - ganglio series - Tinamus guttatus (white-throated tinamou)
KEGG pathway tgt00604
Organism: Tinamus guttatus (white-throated tinamou) (Eukaryotes > Animals > Birds > Palaeognathae)
The steps and any description are KEGG's general ones. This genome's genes are matched to them by orthology.
Only part of this genome's gene assignments is listed here.
Class: Metabolism > Glycan biosynthesis and metabolism

[Glycosphingolipid biosynthesis, ganglio series, LacCer => GT3 (module M00069, complete in this genome)]
Step 1: Lactosylceramide => GM3. CMP-N-acetylneuraminate + Lactosylceramide <=> CMP + GM3 (R05937, EC 2.4.3.9). Catalysed by lactosylceramide alpha-2,3-sialyltransferase (sialyltransferase 9): ST3GAL5 (104566071).
Step 2: GM3 => GD3. CMP-N-acetylneuraminate + GM3 <=> CMP + GD3 (R05940, EC 2.4.3.8). Catalysed by alpha-N-acetylneuraminate alpha-2,8-sialyltransferase (sialyltransferase 8A): ST8SIA1 (104578998).
Step 3: GD3 => GT3. CMP-N-acetylneuraminate + GD3 <=> CMP + GT3 (R05947, EC 2.4.3.8). Catalysed by alpha-N-acetyl-neuraminate alpha-2,8-sialyltransferase (sialyltransferase 8E): ST8SIA5 (104580736); alpha-N-acetylneuraminate alpha-2,8-sialyltransferase (sialyltransferase 8A): ST8SIA1.

[Further reactions]
- Asialo-GM1 => GM1b. CMP-N-acetylneuraminate + Asialo-GM1 <=> CMP + GM1b (R05957, EC 2.4.3.2). Catalysed by beta-galactoside alpha-2,3-sialyltransferase (sialyltransferase 4A): ST3GAL1 (104576543); beta-galactoside alpha-2,3-sialyltransferase (sialyltransferase 4B): ST3GAL2 (104564351).
- GM1b => GD1c. CMP-N-acetylneuraminate + GM1b <=> CMP + GD1c (R05958). Catalysed by alpha-N-acetyl-neuraminate alpha-2,8-sialyltransferase (sialyltransferase 8E): ST8SIA5.
- GM1b => GD1a. CMP-N-acetylneuraminate + GM1b <=> CMP + GD1a (R05959, EC 2.4.3.7). Catalysed by N-acetylgalactosaminide alpha-2,6-sialyltransferase (sialyltransferase 7C): ST6GALNAC3 (104573998); N-acetylgalactosaminide alpha-2,6-sialyltransferase (sialyltransferase 7D): ST6GALNAC4 (104567728); N-acetylgalactosaminide alpha-2,6-sialyltransferase (sialyltransferase 7E): ST6GALNAC5 (104573997); N-acetylgalactosaminide alpha-2,6-sialyltransferase (sialyltransferase 7F): ST6GALNAC6 (104567727).
- GM1 => GD1a. CMP-N-acetylneuraminate + GM1 <=> CMP + GD1a (R05942, EC 2.4.3.2). Catalysed by beta-galactoside alpha-2,3-sialyltransferase (sialyltransferase 4A): ST3GAL1; beta-galactoside alpha-2,3-sialyltransferase (sialyltransferase 4B): ST3GAL2.
- GD1a => GT1a. CMP-N-acetylneuraminate + GD1a <=> CMP + GT1a (R05943, EC 2.4.3.-). Catalysed by alpha-N-acetyl-neuraminate alpha-2,8-sialyltransferase (sialyltransferase 8E): ST8SIA5.
- GD1a => GT1aalpha. CMP-N-acetylneuraminate + GD1a <=> CMP + GT1aalpha (R05945). Catalysed by N-acetylgalactosaminide alpha-2,6-sialyltransferase (sialyltransferase 7F): ST6GALNAC6.
- GM1 => GM2. GM1 + H2O <=> GM2 + D-Galactose (R06010, EC 3.2.1.23). Catalysed by beta-galactosidase: GLB1 (104564960).
- GM2 => GM3. GM2 + H2O <=> GM3 + N-Acetyl-D-galactosamine (R06004, EC 3.2.1.52). Catalysed by hexosaminidase: HEXB (104576128), HEXA (104576863).
- GD1b => GT1b. CMP-N-acetylneuraminate + GD1b <=> CMP + GT1b (R05949, EC 2.4.3.2). Catalysed by beta-galactoside alpha-2,3-sialyltransferase (sialyltransferase 4A): ST3GAL1; beta-galactoside alpha-2,3-sialyltransferase (sialyltransferase 4B): ST3GAL2.
- GT1b => GQ1b. CMP-N-acetylneuraminate + GT1b <=> CMP + GQ1b (R05950, EC 2.4.99.-). Catalysed by alpha-N-acetyl-neuraminate alpha-2,8-sialyltransferase (sialyltransferase 8E): ST8SIA5.
- GT1b => GQ1balpha. CMP-N-acetylneuraminate + GT1b <=> CMP + GQ1balpha (R05951). Catalysed by N-acetylgalactosaminide alpha-2,6-sialyltransferase (sialyltransferase 7F): ST6GALNAC6.

[Other genes on the map]
- SLC33A1 (104568269): acetyl-coenzyme A transporter 1 [K03372; EC 2.3.1.-]

[Modules complete in this genome]
- Glycosphingolipid biosynthesis, ganglio series, LacCer => GT3 (M00069)
